XMP biosynthesis via de novo pathway in Columbina picui

Class: Purine metabolism. Proteins placed by automatic annotation (unreviewed entries).

Sub-pathway: XMP from IMP
Step 1 of 1: IMP dehydrogenase (EC 1.1.1.205). Genes: Impdh2 (COLPIC_R10665, A0A7K4SEH7)
  IMP + NAD(+) + H2O = XMP + NADH + H(+) [RHEA:11708]
